# Predicted complex DPH2-DPH3-SERGEF
Organism: Homo sapiens
Complex Portal accession: CPX-12988

Components:
- DPH3 (Diphthamide biosynthesis protein 3, UniProt Q96FX2)
- DPH2 (2-(3-amino-3-carboxypropyl)histidine synthase subunit 2, UniProt Q9BQC3)
- SERGEF (Secretion-regulating guanine nucleotide exchange factor, UniProt Q9UGK8)

hu.MAP: huMAP3_14168.1
Evidence: machine learning method evidence used in automatic assertion (ECO:0008004)